Citrate cycle (TCA cycle) - Altererythrobacter rubellus
KEGG pathway arue00020
Organism: Altererythrobacter rubellus (Prokaryotes > Bacteria > Alphaproteobacteria > Altererythrobacter)
The steps and any description are KEGG's general ones. This genome's genes are matched to them by orthology.
Only part of this genome's gene assignments is listed here.
Class: Metabolism > Carbohydrate metabolism

Citrate cycle, second carbon oxidation, 2-oxoglutarate => oxaloacetate (module M00011, complete in this genome):
(1) 2-Oxoglutarate + Enzyme N6-(lipoyl)lysine => [Dihydrolipoyllysine-residue succinyltransferase] S-succinyldihydrolipoyllysine. Reaction R00621 then R03316 or R01700.
(2) [Dihydrolipoyllysine-residue succinyltransferase] S-succinyldihydrolipoyllysine <=> Succinyl-CoA + Enzyme N6-(dihydrolipoyl)lysine. Succinyl-CoA + Enzyme N6-(dihydrolipoyl)lysine <=> CoA + [Dihydrolipoyllysine-residue succinyltransferase] S-succinyldihydrolipoyllysine (R02570, EC 2.3.1.61). Catalysed by 2-oxoglutarate dehydrogenase E2 component (dihydrolipoamide succinyltransferase): odhB (QQX03_05710).
(3) Enzyme N6-(dihydrolipoyl)lysine <=> Enzyme N6-(lipoyl)lysine. Enzyme N6-(dihydrolipoyl)lysine + NAD+ <=> Enzyme N6-(lipoyl)lysine + NADH + H+ (R07618, EC 1.8.1.4). Catalysed by dihydrolipoyl dehydrogenase: lpdA (QQX03_05705), lpdA (QQX03_07815).
Alternative to steps 1-2: 2-Oxoglutarate <=> Succinyl-CoA. 2 Reduced ferredoxin + Succinyl-CoA + CO2 + 2 H+ <=> 2 Oxidized ferredoxin + 2-Oxoglutarate + CoA (R01197, EC 1.2.7.11, 1.2.7.3). Catalysed by 2-oxoglutarate/2-oxoacid ferredoxin oxidoreductase subunit alpha: QQX03_06985; 2-oxoglutarate/2-oxoacid ferredoxin oxidoreductase subunit beta: QQX03_06990.
(4) Succinyl-CoA <=> Succinate. ATP + Succinate + CoA <=> ADP + Orthophosphate + Succinyl-CoA (R00405, EC 6.2.1.5). Catalysed by succinyl-CoA synthetase alpha subunit: sucD (QQX03_05720); succinyl-CoA synthetase beta subunit: sucC (QQX03_02385).
(5) Succinate <=> Fumarate. Quinone + Succinate <=> Hydroquinone + Fumarate (R02164, EC 1.3.5.1). Catalysed by succinate dehydrogenase flavoprotein subunit: sdhA (QQX03_06905); succinate dehydrogenase cytochrome b subunit: sdhC (QQX03_06895); succinate dehydrogenase membrane anchor subunit: sdhD (QQX03_06900).
(6) Fumarate <=> (S)-Malate. (S)-Malate <=> Fumarate + H2O (R01082, EC 4.2.1.2). Catalysed by fumarate hydratase, class I: QQX03_01745.
(7) (S)-Malate <=> Oxaloacetate. (S)-Malate + NAD+ <=> Oxaloacetate + NADH + H+ (R00342, EC 1.1.1.37). Catalysed by malate dehydrogenase: mdh (QQX03_05730).

Pyruvate oxidation, pyruvate => acetyl-CoA (module M00307, complete in this genome):
(1) Pyruvate + Thiamin diphosphate => 2-(alpha-Hydroxyethyl)thiamine diphosphate. Pyruvate + Thiamin diphosphate <=> 2-(alpha-Hydroxyethyl)thiamine diphosphate + CO2 (R00014, EC 1.2.4.1). Catalysed by pyruvate dehydrogenase E1 component subunit alpha: pdhA (QQX03_07605); pyruvate dehydrogenase E1 component subunit beta: QQX03_07610.
(2) 2-(alpha-Hydroxyethyl)thiamine diphosphate + Enzyme N6-(lipoyl)lysine <=> [Dihydrolipoyllysine-residue acetyltransferase] S-acetyldihydrolipoyllysine + Thiamin diphosphate (R03270, EC 1.2.4.1). Catalysed by pyruvate dehydrogenase E1 component subunit alpha: pdhA; pyruvate dehydrogenase E1 component subunit beta: QQX03_07610.
(3) [Dihydrolipoyllysine-residue acetyltransferase] S-acetyldihydrolipoyllysine <=> Acetyl-CoA + Enzyme N6-(dihydrolipoyl)lysine. Acetyl-CoA + Enzyme N6-(dihydrolipoyl)lysine <=> CoA + [Dihydrolipoyllysine-residue acetyltransferase] S-acetyldihydrolipoyllysine (R02569, EC 2.3.1.12). Catalysed by pyruvate dehydrogenase E2 component (dihydrolipoyllysine-residue acetyltransferase): QQX03_07825.
Alternative to steps 1-3: Pyruvate => Acetyl-CoA. Pyruvate + CoA + NAD+ <=> Acetyl-CoA + CO2 + NADH + H+ (R00209, EC 1.2.1.104). Catalysed by pyruvate dehydrogenase E1 component subunit alpha: pdhA; pyruvate dehydrogenase E1 component subunit beta: QQX03_07610; dihydrolipoyl dehydrogenase: lpdA; pyruvate dehydrogenase E2 component (dihydrolipoyllysine-residue acetyltransferase): QQX03_07825. Alternatively: 2 Reduced ferredoxin + Acetyl-CoA + CO2 + 2 H+ <=> 2 Oxidized ferredoxin + Pyruvate + CoA (R01196, EC 1.2.7.11). Catalysed by 2-oxoglutarate/2-oxoacid ferredoxin oxidoreductase subunit alpha: QQX03_06985; 2-oxoglutarate/2-oxoacid ferredoxin oxidoreductase subunit beta: QQX03_06990.
(4) Enzyme N6-(dihydrolipoyl)lysine <=> Enzyme N6-(lipoyl)lysine. Reaction R07618 (lpdA), as in step 3 of module M00011.

Citrate cycle, first carbon oxidation, oxaloacetate => 2-oxoglutarate (module M00010, complete in this genome):
(1) Oxaloacetate + Acetyl-CoA <=> Citrate. Citrate + CoA <=> Acetyl-CoA + H2O + Oxaloacetate (R00351, EC 2.3.3.1). Catalysed by citrate synthase: QQX03_07390.
(2) Citrate <=> Isocitrate. Citrate <=> cis-Aconitate + H2O (R01325, EC 4.2.1.3). Catalysed by aconitate hydratase A / 2-methylisocitrate dehydratase: acnA (QQX03_11365). Then: Isocitrate <=> cis-Aconitate + H2O (R01900, EC 4.2.1.3). Catalysed by aconitate hydratase A / 2-methylisocitrate dehydratase: acnA. Alternatively: Citrate <=> Isocitrate (R01324, EC 4.2.1.3). Catalysed by aconitate hydratase A / 2-methylisocitrate dehydratase: acnA.
(3) Isocitrate => 2-Oxoglutarate. Reaction R01899 then R00268 or R00267 or R00709.

Further reactions:
Oxaloacetate => Phosphoenolpyruvate. ATP + Oxaloacetate <=> ADP + Phosphoenolpyruvate + CO2 (R00341, EC 4.1.1.49). Catalysed by phosphoenolpyruvate carboxykinase (ATP): QQX03_05980.

Modules complete in this genome:
Citrate cycle, first carbon oxidation, oxaloacetate => 2-oxoglutarate (M00010)
Citrate cycle, second carbon oxidation, 2-oxoglutarate => oxaloacetate (M00011)
Gluconeogenesis, oxaloacetate => fructose-6P (M00003)
Pyruvate oxidation, pyruvate => acetyl-CoA (M00307)
